One subsystem of AGORA2 Stoquefichus massiliensis AP9, a genome-scale metabolic model of Stoquefichus massiliensis AP9, version 2.01: 12 reactions and 9 genes.

1. aconitase (half-reaction A, Citrate hydro-lyase), EC 4.2.1.3
   Citrate ⇌ cis-Aconitate + H2O  (cytosol)
   Genes: unknown gene and g.208018.CDS.223

2. aconitase (half-reaction B, Isocitrate hydro-lyase), EC 4.2.1.3
   cis-Aconitate + H2O ⇌ Isocitrate  (cytosol)
   Genes: unknown gene and g.208018.CDS.223

3. isocitrate dehydrogenase NAD, EC 1.1.1.41
   Isocitrate + NAD+ ⇌ 2-Oxoglutarate + CO2 + NADH  (cytosol)
   Genes: g.208018.CDS.2

4. Oxaloacetate synthase, reversible, EC 2.3.3.1, 2.3.3.3, 4.1.3.7
   Citrate + CoA + H+ ⇌ Acetyl-CoA + H2O + Oxaloacetate  (cytosol)
   Genes: g.208018.CDS.294 or g.208018.CDS.1028

5. ITP oxaloacetate carboxy lyase adding ITP phosphoenolpyruvate forming, irreversible
   ITP(3-) + Oxaloacetate → CO2 + IDP(3-) + Phosphoenolpyruvate  (cytosol)
   Genes: g.208018.CDS.761

6. phosphoenolpyruvate carboxykinase, EC 4.1.1.49
   ATP + Oxaloacetate ⇌ ADP + CO2 + Phosphoenolpyruvate  (cytosol)
   Genes: g.208018.CDS.1605

7. fumarate reductase, EC 1.3.99.1
   Fumarate + Menaquinol 8 → Menaquinone 8 + Succinate  (cytosol)
   Genes: unknown genes and g.208018.CDS.45 and unknown genes

8. succinate dehydrogenase, EC 1.3.5.2
   FAD + Succinate ⇌ FADH2 + Fumarate  (cytosol)
   Genes: g.208018.CDS.45

9. fumarate reductase, EC 1.3.99.1
   2-Demethylmenaquinol 8 + Fumarate → 2-Demethylmenaquinone 8 + Succinate  (cytosol)
   Genes: unknown genes and g.208018.CDS.45 and unknown genes

10. succinate dehydrogenase (irreversible), EC 1.3.5.2
   Ubiquinone-8 + Succinate → Fumarate + Ubiquinol-8  (cytosol)
   Genes: g.208018.CDS.45 and unknown genes

11. fumarate reductase, EC 1.3.99.1
   Fumarate + Ubiquinol-8 → Ubiquinone-8 + Succinate  (cytosol)

12. Fumarase, EC 4.2.1.2
   Fumarate + H2O ⇌ L-malate  (cytosol)
   Genes: g.208018.CDS.1593 or g.208018.CDS.1782

Subsystem: Citric acid cycle